Organism: Phyllostachys edulis
Source: MapMan bin assignment (PLAZA 5.0)

Proton-translocating (20):
PH02Gene13864, PH02Gene31379, PH02Gene11935, PH02Gene42725, PH02Gene36908, PH02Gene21200, PH02Gene29582, PH02Gene10403, PH02Gene38277, PH02Gene21959, PH02Gene11682, PH02Gene11832, PH02Gene18330, PH02Gene50946, PH02Gene46416, PH02Gene00441, PH02Gene25342, PH02Gene39838, PH02Gene50520, PH02Gene46595

MapMan bin: Solute transport > primary active transport > P-type ATPase superfamily > P3 family
Identifier: 24.1.2.3
Parent bin: Solute transport > primary active transport > P-type ATPase superfamily
Child terms with annotated genes: Solute transport > primary active transport > P-type ATPase superfamily > P3 family > P3A-type proton-translocating ATPase (AHA) (20)
